Dimethylallyl diphosphate biosynthesis in Callorhinchus milii

Class: Isoprenoid biosynthesis. Proteins placed by automatic annotation (unreviewed entries).

Sub-pathway: dimethylallyl diphosphate from isopentenyl diphosphate
Step 1 of 1: isopentenyl-diphosphate Delta-isomerase (EC 5.3.3.2). Genes: V9KXL2, V9L4D2, idi1 (A0A4W3GLN6)
  isopentenyl diphosphate = dimethylallyl diphosphate [RHEA:23284]
